Organism: Allium sativum
Source: MapMan bin assignment (PLAZA 5.0)

Contact site protein (11):
Asa2G02428, Asa2G04944, Asa2G05425, Asa3G00640, Asa3G00646, Asa4G02850, Asa4G05052, Asa5G04425, Asa6G04294, Asa6G06977, Asa7G06104

Actin-binding protein (2):
Asa6G02040, Asa6G02041

MapMan bin: Cytoskeleton organisation > endoplasmic reticulum-cytoskeleton-plasma membrane interface
Identifier: 20.7
Parent bin: Cytoskeleton organisation
Child terms with annotated genes: Cytoskeleton organisation > endoplasmic reticulum-cytoskeleton-plasma membrane interface > contact site protein (VAP27) (11); Cytoskeleton organisation > endoplasmic reticulum-cytoskeleton-plasma membrane interface > actin-binding protein (NET3) (2)
